# Pyrimidine metabolism - Sulfuriferula nivalis
KEGG pathway sniv00240
Organism: Sulfuriferula nivalis (Prokaryotes > Bacteria > Betaproteobacteria > Sulfuriferula)
The steps and any description are KEGG's general ones. This genome's genes are matched to them by orthology.
Only part of this genome's gene assignments is listed here.
Class: Metabolism > Nucleotide metabolism

Pyrimidine deoxyribonucleotide biosynthesis, UDP => dTTP (module M00938, complete in this genome):
(1) UDP => dUDP. dUDP + Thioredoxin disulfide + H2O <=> Thioredoxin + UDP (R02018, EC 1.17.4.1). Catalysed by ribonucleoside-diphosphate reductase alpha chain: nrdA (SFSGTM_23290); ribonucleoside-diphosphate reductase beta chain: nrdB (SFSGTM_23280).
(2) dUDP <=> dUTP. ATP + dUDP <=> ADP + dUTP (R02331, EC 2.7.4.6). Catalysed by nucleoside-diphosphate kinase: ndk (SFSGTM_24130).
(3) dUTP => dUMP. dUTP + H2O <=> dUMP + Diphosphate (R02100, EC 3.6.1.23). Catalysed by dUTP diphosphatase: dnaS (SFSGTM_28370).
(4) dUMP => dTMP. dUMP + 5,10-Methylenetetrahydrofolate <=> Dihydrofolate + dTMP (R02101, EC 2.1.1.45). Catalysed by thymidylate synthase: thyA (SFSGTM_10650).
(5) dTMP => dTDP. ATP + dTMP <=> ADP + dTDP (R02094, EC 2.7.4.9). Catalysed by dTMP kinase: tmk (SFSGTM_18220).
(6) dTDP <=> dTTP. ATP + dTDP <=> ADP + dTTP (R02093, EC 2.7.4.6). Catalysed by nucleoside-diphosphate kinase: ndk.

Pyrimidine ribonucleotide biosynthesis, UMP => UDP/UTP,CDP/CTP (module M00052, complete in this genome):
(1) UMP <=> UDP. ATP + UMP <=> ADP + UDP (R00158, EC 2.7.4.22). Catalysed by uridylate kinase: pyrH (SFSGTM_20660).
(2) UDP <=> UTP. ATP + UDP <=> ADP + UTP (R00156, EC 2.7.4.6). Catalysed by nucleoside-diphosphate kinase: ndk.
(3) UTP => CTP. ATP + UTP + Ammonia <=> ADP + Orthophosphate + CTP (R00571, EC 6.3.4.2). Catalysed by CTP synthase: pyrG (SFSGTM_22710). Alternatively: ATP + UTP + L-Glutamine + H2O <=> ADP + Orthophosphate + CTP + L-Glutamate (R00573, EC 6.3.4.2). Catalysed by CTP synthase: pyrG.
(4) CTP <=> CDP. ATP + CDP <=> ADP + CTP (R00570, EC 2.7.4.6). Catalysed by nucleoside-diphosphate kinase: ndk.

Deoxyribonucleotide biosynthesis, ADP/GDP/CDP/UDP => dATP/dGTP/dCTP/dUTP (module M00053, complete in this genome):
(1) ADP => dADP. dADP + Thioredoxin disulfide + H2O <=> Thioredoxin + ADP (R02017, EC 1.17.4.1). Catalysed by ribonucleoside-diphosphate reductase alpha chain: nrdA; ribonucleoside-diphosphate reductase beta chain: nrdB.
(2) dADP => dATP. ATP + dADP <=> ADP + dATP (R01137, EC 2.7.4.6). Catalysed by nucleoside-diphosphate kinase: ndk.
(3) New starting compound: GDP => dGDP. dGDP + Thioredoxin disulfide + H2O <=> GDP + Thioredoxin (R02019, EC 1.17.4.1). Catalysed by ribonucleoside-diphosphate reductase alpha chain: nrdA; ribonucleoside-diphosphate reductase beta chain: nrdB.
(4) dGDP => dGTP. ATP + dGDP <=> ADP + dGTP (R01857, EC 2.7.4.6). Catalysed by nucleoside-diphosphate kinase: ndk.
(5) New starting compound: CDP => dCDP. dCDP + Thioredoxin disulfide + H2O <=> Thioredoxin + CDP (R02024, EC 1.17.4.1). Catalysed by ribonucleoside-diphosphate reductase alpha chain: nrdA; ribonucleoside-diphosphate reductase beta chain: nrdB.
(6) dCDP <=> dCTP. ATP + dCDP <=> ADP + dCTP (R02326, EC 2.7.4.6). Catalysed by nucleoside-diphosphate kinase: ndk.
(7) New starting compound: UDP => dUDP. Reaction R02018 (nrdA, nrdB), as in step 1 of module M00938.
(8) dUDP <=> dUTP. Reaction R02331 (ndk), as in step 2 of module M00938.

De novo pyrimidine biosynthesis, glutamine (+ PRPP) => UMP (module M00051, partly present):
(1) L-Glutamine => Carbamoyl phosphate. 2 ATP + L-Glutamine + HCO3- + H2O <=> 2 ADP + Orthophosphate + L-Glutamate + Carbamoyl phosphate (R00575, EC 6.3.5.5). Catalysed by carbamoyl-phosphate synthase large subunit: carB (SFSGTM_25420); carbamoyl-phosphate synthase small subunit: carA (SFSGTM_25430).
(2) Carbamoyl phosphate => N-Carbamoyl-L-aspartate. Carbamoyl phosphate + L-Aspartate <=> Orthophosphate + N-Carbamoyl-L-aspartate (R01397, EC 2.1.3.2). Catalysed by aspartate carbamoyltransferase catalytic subunit: pyrB (SFSGTM_04660).
(3) N-Carbamoyl-L-aspartate <=> (S)-Dihydroorotate. (S)-Dihydroorotate + H2O <=> N-Carbamoyl-L-aspartate (R01993, EC 3.5.2.3). Catalysed by dihydroorotase: pyrX (SFSGTM_04670), pyrC (SFSGTM_28270).
(4) (S)-Dihydroorotate <=> Orotate. (S)-Dihydroorotate + Quinone <=> Orotate + Hydroquinone (R01868, EC 1.3.5.2). Catalysed by dihydroorotate dehydrogenase: pyrD (SFSGTM_09850).
(5) Orotate + 5-Phospho-alpha-D-ribose 1-diphosphate <=> Orotidine 5'-phosphate. Orotidine 5'-phosphate + Diphosphate <=> Orotate + 5-Phospho-alpha-D-ribose 1-diphosphate (R01870, EC 2.4.2.10). Catalysed by orotate phosphoribosyltransferase: pyrE (SFSGTM_05380).
(6) Orotidine 5'-phosphate => UMP. Orotidine 5'-phosphate <=> UMP + CO2 (R00965, EC 4.1.1.23). Catalysed by orotidine-5'-phosphate decarboxylase: pyrF (SFSGTM_18550).

Further reactions:
Uracil => UMP. UMP + Diphosphate <=> Uracil + 5-Phospho-alpha-D-ribose 1-diphosphate (R00966, EC 2.4.2.9). Catalysed by uracil phosphoribosyltransferase: upp (SFSGTM_16530); pyrimidine operon attenuation protein / uracil phosphoribosyltransferase: pyrR (SFSGTM_04650).
UMP => Uridine. UMP + H2O <=> Uridine + Orthophosphate (R00963, EC 3.1.3.5). Catalysed by 5'/3'-nucleotidase: surE (SFSGTM_23940).
dUMP => dUDP. ATP + dUMP <=> ADP + dUDP (R02098, EC 2.7.4.9). Catalysed by dTMP kinase: tmk.
dUMP => Deoxyuridine. dUMP + H2O <=> Deoxyuridine + Orthophosphate (R02102, EC 3.1.3.5). Catalysed by 5'/3'-nucleotidase: surE.
dTMP => Thymidine. dTMP + H2O <=> Thymidine + Orthophosphate (R01569, EC 3.1.3.5). Catalysed by 5'/3'-nucleotidase: surE.
CMP => Cytidine. CMP + H2O <=> Cytidine + Orthophosphate (R00511, EC 3.1.3.5). Catalysed by 5'/3'-nucleotidase: surE.
CMP <=> CDP. ATP + CMP <=> ADP + CDP (R00512, EC 2.7.4.25). Catalysed by CMP/dCMP kinase: cmk (SFSGTM_18600).
dCMP => Deoxycytidine. dCMP + H2O <=> Deoxycytidine + Orthophosphate (R01664, EC 3.1.3.5). Catalysed by 5'/3'-nucleotidase: surE.
dCMP <=> dCDP. ATP + dCMP <=> ADP + dCDP (R01665, EC 2.7.4.25). Catalysed by CMP/dCMP kinase: cmk.
2'-Deoxy-5-hydroxymethylcytidine-5'-diphosphate => 2'-Deoxy-5-hydroxymethylcytidine-5'-triphosphate. 2'-Deoxy-5-hydroxymethylcytidine-5'-diphosphate + ATP <=> 2'-Deoxy-5-hydroxymethylcytidine-5'-triphosphate + ADP (R00139, EC 2.7.4.6). Catalysed by nucleoside-diphosphate kinase: ndk.
dCTP => dUTP. dCTP + H2O <=> dUTP + Ammonia (R02325, EC 3.5.4.13). Catalysed by dCTP deaminase: dcd (SFSGTM_21330).
3'-UMP => Uridine. 3'-UMP + H2O <=> Uridine + Orthophosphate (R01877, EC 3.1.3.6). Catalysed by 5'/3'-nucleotidase: surE.
3'-CMP => Cytidine. 3'-CMP + H2O <=> Cytidine + Orthophosphate (R02370, EC 3.1.3.6). Catalysed by 5'/3'-nucleotidase: surE.

Modules complete in this genome:
Pyrimidine ribonucleotide biosynthesis, UMP => UDP/UTP,CDP/CTP (M00052)
Deoxyribonucleotide biosynthesis, ADP/GDP/CDP/UDP => dATP/dGTP/dCTP/dUTP (M00053)
Pyrimidine deoxyribonucleotide biosynthesis, UDP => dTTP (M00938)
